Propanoate metabolism - Candidatus Blochmanniella camponoti
KEGG pathway bhb00640
Organism: Candidatus Blochmanniella camponoti (Prokaryotes > Bacteria > Enterobacteria > Blochmanniella)
Genes are placed on KEGG's reference pathway by orthology. The organism may not use every step.
Class: Metabolism > Carbohydrate metabolism

[Reactions]
- Enzyme N6-(dihydrolipoyl)lysine => Enzyme N6-(lipoyl)lysine. Enzyme N6-(dihydrolipoyl)lysine + NAD+ <=> Enzyme N6-(lipoyl)lysine + NADH + H+ (R07618, EC 1.8.1.4). Catalysed by dihydrolipoyl dehydrogenase: lpdA (M9394_02365).
- Acetyl-CoA => Malonyl-CoA. ATP + Acetyl-CoA + HCO3- <=> ADP + Orthophosphate + Malonyl-CoA (R00742, EC 6.4.1.2). Catalysed by acetyl-CoA carboxylase, biotin carboxylase subunit: accC (M9394_03075); acetyl-CoA carboxylase carboxyl transferase subunit alpha: accA (M9394_03055); acetyl-CoA carboxylase carboxyl transferase subunit beta: accD (M9394_00830); acetyl-CoA carboxylase biotin carboxyl carrier protein: accB (M9394_03080).
- Succinate <=> Succinyl-CoA. ATP + Succinate + CoA <=> ADP + Orthophosphate + Succinyl-CoA (R00405, EC 6.2.1.5). Catalysed by succinyl-CoA synthetase alpha subunit: sucD (M9394_03300); succinyl-CoA synthetase beta subunit: sucC (M9394_03295).
